Naphthalene degradation - Haloterrigena alkaliphila
KEGG pathway hakz00626
Organism: Haloterrigena alkaliphila (Prokaryotes > Archaea > Methanobacteriota > Haloterrigena)
Derived from the reference map by orthology, which does not show that the pathway is active here.
Class: Metabolism > Xenobiotics biodegradation and metabolism

Reactions
  1-Hydroxymethylnaphthalene => 1-Naphthaldehyde. 1-Hydroxymethylnaphthalene + NAD+ <=> 1-Naphthaldehyde + NADH + H+ (R06917, EC 1.1.1.1). Catalysed by alcohol dehydrogenase: J0X25_01125, J0X25_02490, J0X25_07470, J0X25_18305.
  (2-Naphthyl)methanol => 2-Naphthaldehyde. (2-Naphthyl)methanol + NAD+ <=> 2-Naphthaldehyde + NADH + H+ (R06927, EC 1.1.1.1). Catalysed by alcohol dehydrogenase: J0X25_01125, J0X25_02490, J0X25_07470, J0X25_18305.
